Organism: Starkeya nomas. Proteins placed by automatic annotation (unreviewed entries).

Sub-pathway: FAD from FMN
Step 1 of 1: FAD synthase (EC 2.7.7.2); riboflavin kinase (EC 2.7.1.26). Genes: ribF (STARVERO_03878, A0A5S9Q019)
  FMN + ATP + H(+) = FAD + diphosphate [RHEA:17237]
  riboflavin + ATP = FMN + ADP + H(+) [RHEA:14357]

Pathway: FAD biosynthesis (cofactor biosynthesis) in Starkeya nomas.
